MapMan bin: External stimuli response > pathogen > effector-triggered immunity (ETI) network > immunity suppressor (SOBER/TIPSY)
Species: Cucumis sativus
Database: MapMan bin assignment (MapMan store resource 536)
Identifier: 26.9.2.6
Parent bin: External stimuli response > pathogen > effector-triggered immunity (ETI) network

Genes assigned to this bin (1):
- csav3_6g048570
